FAD biosynthesis in Desulfonema ishimotonii

Class: Cofactor biosynthesis. Proteins placed by automatic annotation (unreviewed entries).

Sub-pathway: FAD from FMN
Step 1 of 1: FAD synthase (EC 2.7.7.2). Genes: DENIS_1456 (A0A401FU69)
  FMN + ATP + H(+) = FAD + diphosphate [RHEA:17237]
Step 1 of 1: FAD synthase (EC 2.7.7.2); riboflavin kinase (EC 2.7.1.26). Genes: DENIS_1455 (A0A401FU46)
  FMN + ATP + H(+) = FAD + diphosphate [RHEA:17237]
  riboflavin + ATP = FMN + ADP + H(+) [RHEA:14357]
